Gentiodelphin biosynthesis

Organism: Oryza sativa aus subgroup
Source: Plant Reactome R-OKA-1119550; GO: anthocyanin-containing compound biosynthetic process (GO:0009718)

Inferred computationally, by protein orthology, from the curated rice pathway; names of forms and residue numbers follow that pathway's proteins.

Part of: Secondary metabolism

Steps (the source gives no order):

1. delphinidin 3,5,3'-triglucoside+caffeoyl-CoA->delphinidin 3-O-glucosyl-5-O-caffeoylglucoside-3'-O-glucoside+coenzyme A
Reaction: delphinidin 3,5,3'-triglucoside + caffeoyl-CoA -> delphinidin 3-O-glucosyl-5-O-caffeoylglucoside-3'-O-glucoside + CoA-SH
Location: cytosol
Catalyst: Homologues of transferase family protein (LOC_OS04G54570.1), acyltransferase activity, transferring groups other than amino-acyl groups (EC 2.3.1)
Where:
  delphinidin 3,5,3'-triglucoside = delphinidin 3,3',5-tri-O-glucoside
  CoA-SH = coenzyme A(4-)
  Homologues of transferase family protein (LOC_OS04G54570.1) = any of Os04t0638100-01, Os04t0638000-00, Os02t0820400-01

2. delphinidin-3,5-diglucoside+caffeoyl-CoA->delphinidin 3-O-glucosyl-5-O-caffeoylglucoside+coenzyme A
Reaction: delphinidin-3,5-diglucoside + caffeoyl-CoA -> delphinidin 3-O-glucosyl-5-O-caffeoylglucoside + CoA-SH
Location: cytosol
Catalyst: Homologues of transferase family protein (LOC_OS04G54570.1), anthocyanin 5-(6'''-hydroxycinnamoyltransferase) activity (EC 2.3.1.153)

Members (3): Os02t0820400-01, Os04t0638000-00, Os04t0638100-01